Pathway: Protein export - Thermococcus profundus
KEGG pathway tprf03060
Organism: Thermococcus profundus (Prokaryotes > Archaea > Methanobacteriota > Thermococcus)
Derived from the reference map by orthology, which does not show that the pathway is active here.
Class: Genetic Information Processing > Folding, sorting and degradation

[Genes]
  A3L09_02655: preprotein translocase subunit SecY [K03076]
  A3L09_10585: preprotein translocase subunit SecD [K03072]
  A3L09_10580: preprotein translocase subunit SecF [K03074]
  A3L09_02830: signal recognition particle [K03106; EC 3.6.5.4]
  ffs (A3L09_00395): signal recognition particle sRNA [K01983]
  A3L09_05325: signal recognition particle-docking protein FtsY [K03110]
  secE (A3L09_09775): preprotein translocase subunit SecE [K07342]
  A3L09_08280: signal recognition particle [K03105]
  A3L09_06895: anion transporter [K01551; EC 7.3.2.7, 7.3.-.-]
  A3L09_00110: hypothetical protein [K13280; EC 3.4.21.89]
  A3L09_00185: S26 family signal peptidase [K13280; EC 3.4.21.89]
  A3L09_09710: S26 family signal peptidase [K13280; EC 3.4.21.89]
  A3L09_01915: S26 family signal peptidase [K13280; EC 3.4.21.89]
